Organism: Actinoplanes friuliensis DSM 7358, genome GCF_000494755.1 (Actinomycetota); 7 of 10 orthologous groups of one pathway present.

- AcoB, Pyruvate/2-oxoglutarate/acetoin dehydrogenase complex, dehydrogenase (E1) component, beta subunit (COG0022; EC 1.2.4.1): AFR_RS00495 (WP_041841627.1, 327 aa), AFR_RS08880 (WP_023359578.1, 760 aa), AFR_RS17060 (WP_023361801.1, 333 aa)
- AceF, Pyruvate/2-oxoglutarate dehydrogenase complex, dihydrolipoamide acyltransferase (E2) component (COG0508; EC 2.3.1.12): AFR_RS00490 (WP_023357329.1, 482 aa), AFR_RS09370 (WP_023359726.1, 614 aa), AFR_RS17065 (WP_023361803.1, 471 aa), AFR_RS38165 (WP_023562183.1, 1247 aa)
- PorA, Pyruvate:ferredoxin oxidoreductase or related 2-oxoacid:ferredoxin oxidoreductase, alpha subunit (COG0674; EC 1.2.7.1): AFR_RS40315 (WP_238547430.1, 592 aa)
- PorB, Pyruvate:ferredoxin oxidoreductase or related 2-oxoacid:ferredoxin oxidoreductase, beta subunit (COG1013; EC 1.2.7.1): AFR_RS40320 (WP_023562612.1, 348 aa)
- PorG, Pyruvate:ferredoxin oxidoreductase or related 2-oxoacid:ferredoxin oxidoreductase, gamma subunit (COG1014; EC 1.2.7.1): AFR_RS40315 (WP_238547430.1, 592 aa)
- AcoA, TPP-dependent pyruvate or acetoin dehydrogenase subunit alpha (COG1071; EC 1.2.4.1): AFR_RS00500 (WP_023357331.1, 391 aa), AFR_RS08880 (WP_023359578.1, 760 aa), AFR_RS17055 (WP_041840927.1, 364 aa)
- AceE, Pyruvate dehydrogenase complex, dehydrogenase (E1) component (COG2609; EC 1.2.4.1): AFR_RS08855 (WP_238547344.1, 903 aa)
Not found in this genome: PorD (COG1144), PflD (COG1882), PDC1 (COG3961)

Pathway or system: Pyruvate oxidation.
